Cyanate degradation

Organism: Phyllostachys edulis
Source: Plant Reactome R-PED-1119586; GO: cyanate catabolic process (GO:0009440)

Inferred computationally, by protein orthology, from the curated rice pathway; names of forms and residue numbers follow that pathway's proteins.

Part of: Inorganic nutrients metabolism

Steps in order:

(1) Cyanate lyase
HCO3- + cyanate + H+ → CO2 + carbamate
Takes place in: cytosol
Enzyme or catalyst: PH01004021G0080, cyanate hydratase activity (EC 4.2.1.104)
Where:
  HCO3- = hydrogencarbonate
Followed by: step 2

(2) carbonic anhydrase
CO2 + H2O → HCO3-
Takes place in: cytosol
Enzyme or catalyst: carbonate dehydratase, carbonate dehydratase activity (EC 4.2.1.1)
Where:
  carbonate dehydratase = any of Homologues of bifunctional monodehydroascorbate reductase and carbonic anhydrasenectarin-3 precursor (LOC_OS02G33030), PH01000773G0580, PH01000972G0390, Homologues of carbonic anhydrase (LOC_OS09G28910)
  Homologues of bifunctional monodehydroascorbate reductase and carbonic anhydrasenectarin-3 precursor (LOC_OS02G33030) = any of PH01001636G0120, PH01003383G0070, PH01002435G0260
  Homologues of carbonic anhydrase (LOC_OS09G28910) = any of PH01000544G0840, PH01000319G0030

Members (8): PH01000319G0030, PH01000544G0840, PH01000773G0580, PH01000972G0390, PH01001636G0120, PH01002435G0260, PH01003383G0070, PH01004021G0080